Protein biosynthesis > ribosome biogenesis > large ribosomal subunit (LSU) > LSU processome > pre-60S ribosomal subunit nuclear assembly > ARPF2-ARRS1 assembly complex > component ARPF2
Sequoiadendron giganteum, MapMan bin assignment (PLAZA 5.0)

Identifier: 17.1.2.2.1.11.1
Parent bin: Protein biosynthesis > ribosome biogenesis > large ribosomal subunit (LSU) > LSU processome > pre-60S ribosomal subunit nuclear assembly > ARPF2-ARRS1 assembly complex

Genes assigned to this bin (2):
- SEGI_13997
- SEGI_31815
